jasmonoyl-L-isoleucine inactivation

Organism: Micromonas pusilla CCMP1545
Source: MpusillaCyc enzyme list, placed on PMN pathways by enzyme name (computationally predicted pathway/genome database)

Identifier: PWY-7859
Pathway class: Metabolite Inactivation
Linked pathways: (+)-7-epi-jasmonoyl-L-isoleucine -> jasmonoyl-amino acid conjugates biosynthesis I
Expected taxonomic range: Viridiplantae
Expected taxonomic range: Viridiplantae
References: PMID 27459369, 17995915, 21576464, 25210037, 24467969, 12637544

Summary (from the reference record of this pathway):
Jasmonates, including the conjugate jasmonoyl-L-isoleucine (JA-ILe), are an important class of compounds, related to jasmonic acid, found in many, if not all, plant species. These compounds may participate in a number of biological processes including resistance to herbivores and some pathogens, senescence, reproductive development, and protection against ozone [PMID 16807821, 17513307, 19025383]. The hormonal action of jasmonate is controlled by the precise balance between its biosynthesis and inactivation. One of the main inactivation pathways is the oxidation of jasmonoyl-L-isoleucine at the C-12 position. Three successive oxidation steps, catalyzed by cytochromes P450 CYP94B3 and CYP94C1, can convert the compound to (+)-7-epi-12-hydroxyjasmonoyl-L-isoleucine (12-OHJA), (+)-7-epi-12-oxojasmonoyl-L-isoleucine and (+)-7-epi-12-hydroxy-12-oxojasmonoyl-L-isoleucine [PMID 22215670, 26164240]. The biological role of 12-OHJA is ambiguous. It has been shown to induce tuber formation in potatoes. It appears not to effect root growth and germination in tomato [PMID 17995915], although it does prompt distinct sets of transcriptional changes in that plant [PMID 17995915]. 12OH-JA-Ile is less effective than JA-Ile in promoting COI1-JAZ interaction, although it still maintains some activity as a receptor ligand [PMID 21576464]. 12COOH-JA-Ile, on the other hand, is completely inactive in promoting COI1-JAZ interaction [PMID 25210037]. A branching point exists at the level of (+)-7-epi-12-hydroxyjasmonoyl-L-isoleucine due to the action of hydrolases encoded by the ILL4 and ILL6 genes, which liberate the isoleucyl group, generating cis-tuberonic acid, which so far appears to be inactive. cis-tuberonic acid is known to be sulfated into a 12-hydroxyjasmonate sulfate (12-OHJA) [PMID 17995915] and glucosylated into cis-tuberonic acid glucoside [PMID 24467969]. No biological activity has been attributed to the sulfated 12-OHJA derivative. Unlike methyl JA, a 12-hydroxyjasmonate sulfate does not inhibit germination or root elongation in tomato seedlings [PMID 17995915]. Its fate is also not clear, but it is not likely to be a hydrolyzable storage form of hydroxyjasmonate because the Arabidopsis genome is not predicted to encode sulfatases [PMID 12637544].

Steps:
1. (+)-7-epi-jasmonoyl-L-isoleucine + NADPH + dioxygen + H+ => (+)-7-epi-12-hydroxyjasmonoyl-L-isoleucine + NADP+ + H2O (EC 1.14.13; RXN-12421)
   no enzyme is linked to this step in the database
2. (+)-7-epi-12-hydroxyjasmonoyl-L-isoleucine + a reduced [NADPH-hemoprotein reductase] + dioxygen => (+)-7-epi-12-oxojasmonoyl-L-isoleucine + an oxidized [NADPH-hemoprotein reductase] + 2 H2O (RXN-18479)
   no enzyme is linked to this step in the database
3. (+)-7-epi-12-oxojasmonoyl-L-isoleucine + a reduced [NADPH-hemoprotein reductase] + dioxygen => (+)-7-epi-12-hydroxy-12-oxojasmonoyl-L-isoleucine + H2O + an oxidized [NADPH-hemoprotein reductase] + H+ (RXN-18480)
   no enzyme is linked to this step in the database
4. (+)-7-epi-12-hydroxyjasmonoyl-L-isoleucine + H2O => cis-tuberonic acid + L-isoleucine (EC 3.5.1.127; RXN-18481)
   enzyme: jasmonoyl-L-isoleucine hydrolase, encoded by GENEWISE1.C_13_T10342, E_GW1.1.653.1
   follows step 1
5. UDP-α-D-glucose + cis-tuberonic acid => cis-tuberonic acid glucoside + UDP + H+ (EC 2.4.1.-; RXN-18482)
   no enzyme is linked to this step in the database
6. tuberonic acid + 3'-phosphoadenylyl-sulfate => adenosine 3',5'-bisphosphate + a 12-hydroxyjasmonate sulfate + H+ (EC 2.8.2; RXN-10451)
   no enzyme is linked to this step in the database
   follows step 4

Genes (2): GENEWISE1.C_13_T10342, E_GW1.1.653.1
